CMP phosphorylation

Organism: Zea mays Ky21
Source: MaizeGDB_E2P2_Ky21 E2P2 pathway table (computationally predicted pathway/genome database)

Reaction steps:
1. ATP + CMP <=> ADP + CDP (EC 2.7.4.14, 2.7.4.25; RXN-11832)
   enzyme: UMP/CMP kinase, encoded by Zm00031ab200740, Zm00031ab267780, Zm00031ab279660, Zm00031ab436400
2. ATP + CDP => ADP + CTP (EC 2.7.4.6; CDPKIN-RXN)
   enzyme: nucleoside-diphosphate kinase, encoded by Zm00031ab024420, Zm00031ab094900, Zm00031ab189490, Zm00031ab256110, Zm00031ab309510, Zm00031ab359340, Zm00031ab427160, Zm00031ab438610

Genes (12): Zm00031ab200740, Zm00031ab267780, Zm00031ab279660, Zm00031ab436400, Zm00031ab024420, Zm00031ab094900, Zm00031ab189490, Zm00031ab256110, Zm00031ab309510, Zm00031ab359340, Zm00031ab427160, Zm00031ab438610

Identifier: PWY-7205
Pathway class: Pyrimidine Nucleotide Salvage
Linked pathways: CMP -> pyrimidine ribonucleosides salvage I
Evidence in the reference record: experimental
